Gut microbiome atlas model msp_1886: Terpenoid backbone biosynthesis
Organism: Atopobiaceae sp1 (metagenomic species pangenome msp_1886)
10 reactions.
The model file names no subsystems; reactions are grouped by the subsystem or pathway that their identifiers have in BiGG, VMH, KEGG or MetaCyc, so a group may be only a fragment of its pathway.

1. (R)-Mevalonate:NAD+ oxidoreductase (CoA-acetylating), EC 1.1.1.88
   2 NAD + CoA + Mevalonic acid <=> 2 NADH + 2 H+ + HMG-CoA  (cytosol)

2. ATP:(R)-5-phosphomevalonate phosphotransferase, EC 2.7.4.2
   ATP + 5-phosphomevalonate <=> ADP + 5-diphosphomevalonate  (cytosol)

3. ATP:(R)-5-diphosphomevalonate carboxy-lyase (dehydrating), EC 4.1.1.33
   ATP + 5-diphosphomevalonate => ADP + Phosphate + CO2 + Isopentenyldiphosphate  (cytosol)

4. Isopentenyl-diphosphate delta3-delta2-isomerase, EC 5.3.3.2
   Isopentenyldiphosphate <=> DMAPP  (cytosol)

5. Dimethylallyl-diphosphate:isopentenyl-diphosphate, EC 2.5.1.1, 2.5.1.10, 2.5.1.29
   Isopentenyldiphosphate + DMAPP => PPi + Geranyldiphosphate  (cytosol)

6. Geranyl-diphosphate:isopentenyl-diphosphate geranyltrans-transferase, EC 2.5.1.1, 2.5.1.10, 2.5.1.29
   Isopentenyldiphosphate + Geranyldiphosphate => PPi + Farnesyldiphosphate  (cytosol)

7. trans,trans-Farnesyl-diphosphate:isopentenyl-diphosphate, EC 2.5.1.29
   Isopentenyldiphosphate + Farnesyldiphosphate => PPi + Geranylgeranyl diphosphate  (cytosol)

8. decaprenyl synthase, EC 2.5.1.91
   7 Isopentenyldiphosphate + Farnesyldiphosphate => 7 PPi + all trans Decaprenyl diphosphate  (cytosol)

9. CTP: 2-C-Methyl-D-erythritol 4-phosphate cytidylyltransferase, EC 2.7.7.60
   CTP + 2-C-methyl-D-erythritol4-phosphate <=> PPi + 4--cytidine5-diphospho-2-C-methyl-D-erythritol  (cytosol)

10. 1-Deoxy-D-xylulose-5-phosphate isomeroreductase, EC 1.1.1.267
   NADP + 2-C-methyl-D-erythritol4-phosphate <=> NADPH + H+ + 1-deoxy-D-xylulose5-phosphate  (cytosol)